UDP-L-arabinose biosynthesis in Linum usitatissimum

Organism: Linum usitatissimum. PlantSEED functional roles with their genes and reactions; genes were assigned by protein similarity to curated Arabidopsis enzymes.

UDP-arabinose 4-epimerase (EC 5.1.3.5)
  genes: Lus10003496, Lus10013107, Lus10038423
  UDP-L-arabinose <=> UDP-xylose
UDP-sugar pyrophosphorylase (EC 2.7.7.64)
  genes: Lus10000971, Lus10028658, Lus10038366, Lus10036227
  UTP + H+ + beta-L-Arabinose 1-phosphate <=> PPi + UDP-L-ARABINOSE
  PPi + UDPgalacturonate <=> UTP + H+ + D-Galacturonate 1-phosphate
  UTP + H+ + 1-Phospho-alpha-D-glucuronate <=> PPi + UDPglucuronate
L-arabinokinase (EC 2.7.1.46)
  genes: Lus10026983, Lus10020178
  ATP + alpha-L-Arabinose <=> ADP + H+ + beta-L-Arabinose 1-phosphate

Class: Carbohydrates

MetaCyc pathways covered: UDP-β-L-arabinose biosynthesis I (from UDP-α-D-xylose); UDP-β-L-arabinose biosynthesis II (from β-L-arabinose)